A KEGG organism pathway
Organism: Campylobacter geochelonis (Prokaryotes > Bacteria > Campylobacterota > Campylobacter)
Genes are placed on KEGG's reference pathway by orthology. The organism may not use every step.

Reactions:
* 2-Phosphoglycolate => Glycolate. 2-Phosphoglycolate + H2O <=> Glycolate + Orthophosphate (R01334, EC 3.1.3.18). Catalysed by phosphoglycolate phosphatase: CGEO_1151, CGEO_1698.
* Glycolate + Oxygen <=> Glyoxylate + Hydrogen peroxide (R00475, EC 1.1.3.15). Catalysed by glycolate dehydrogenase FAD-linked subunit: CGEO_1320; glycolate dehydrogenase iron-sulfur subunit: CGEO_0486.
* Hydrogen peroxide => Oxygen. 2 Hydrogen peroxide <=> Oxygen + 2 H2O (R00009, EC 1.11.1.6). Catalysed by catalase: katA (CGEO_0718).
* Glycine => L-Serine. 5,10-Methylenetetrahydrofolate + Glycine + H2O <=> Tetrahydrofolate + L-Serine (R00945, EC 2.1.2.1). Catalysed by glycine hydroxymethyltransferase: glyA (CGEO_1608).
* Acetyl-CoA + Oxaloacetate <=> Citrate. Citrate + CoA <=> Acetyl-CoA + H2O + Oxaloacetate (R00351, EC 2.3.3.1). Catalysed by citrate synthase: gltA (CGEO_1836).
* Citrate <=> cis-Aconitate. Citrate <=> cis-Aconitate + H2O (R01325, EC 4.2.1.3). Catalysed by aconitate hydratase 2 / 2-methylisocitrate dehydratase: acnB (CGEO_0846).
* cis-Aconitate <=> Isocitrate. Isocitrate <=> cis-Aconitate + H2O (R01900, EC 4.2.1.3). Catalysed by aconitate hydratase 2 / 2-methylisocitrate dehydratase: acnB.
* Formate <=> CO2. Formate + NAD+ <=> H+ + CO2 + NADH (R00519, EC 1.17.1.9). Catalysed by formate dehydrogenase major subunit: fdhA (CGEO_1759), fdhF (CGEO_1794); formate dehydrogenase iron-sulfur subunit: fdhB (CGEO_1758), fdhG (CGEO_1793); formate dehydrogenase subunit gamma: fdhC (CGEO_1757).
* Glycolate => Glyoxylate. Glycolate + Acceptor <=> Glyoxylate + Reduced acceptor (R00476, EC 1.1.99.14). Catalysed by glycolate dehydrogenase FAD-linked subunit: CGEO_1320; glycolate dehydrogenase iron-sulfur subunit: CGEO_0486.
* L-Glutamate => L-Glutamine. ATP + L-Glutamate + Ammonia <=> ADP + Orthophosphate + L-Glutamine (R00253, EC 6.3.1.2). Catalysed by glutamine synthetase: glnA (CGEO_0599).
* D-Glycerate => 2-Phospho-D-glycerate. D-Glycerate + ATP <=> 2-Phospho-D-glycerate + ADP (R08572, EC 2.7.1.165). Catalysed by glycerate 2-kinase: garK (CGEO_1840).
* N-Formylderivatives => Formate. 10-Formyltetrahydrofolate + H2O <=> Formate + Tetrahydrofolate (R00944, EC 3.5.1.10). Catalysed by formyltetrahydrofolate deformylase: purU (CGEO_0789).

The pathway described above: Glyoxylate and dicarboxylate metabolism - Campylobacter geochelonis
KEGG pathway cgeo00630
Class: Metabolism > Carbohydrate metabolism
